Tetrahydrofolate biosynthesis in Segnochrobactrum spirostomi

Class: Cofactor biosynthesis. Proteins placed by automatic annotation (unreviewed entries).

Sub-pathway: 2-amino-4-hydroxy-6-hydroxymethyl-7,8-dihydropteridine diphosphate from 7,8-dihydroneopterin triphosphate
Step 3 of 4: dihydroneopterin aldolase (EC 4.1.2.25). Genes: folB (F0357_02230, A0A6A7XXU0)
  7,8-dihydroneopterin = 6-hydroxymethyl-7,8-dihydropterin + glycolaldehyde [RHEA:10540]

Sub-pathway: 7,8-dihydrofolate from 2-amino-4-hydroxy-6-hydroxymethyl-7,8-dihydropteridine diphosphate and 4-aminobenzoate
Step 1 of 2: dihydropteroate synthase (EC 2.5.1.15). Genes: folP (F0357_02235, A0A6A7Y023)
  (7,8-dihydropterin-6-yl)methyl diphosphate + 4-aminobenzoate = 7,8-dihydropteroate + diphosphate [RHEA:19949]
Step 2 of 2: tetrahydrofolate synthase (EC 6.3.2.17). Genes: F0357_09615 (A0A6A7Y5G7)
  (6S)-5,6,7,8-tetrahydrofolyl-(gamma-L-Glu)(n) + L-glutamate + ATP = (6S)-5,6,7,8-tetrahydrofolyl-(gamma-L-Glu)(n+1) + ADP + phosphate + H(+) [RHEA:10580]

Sub-pathway: 5,6,7,8-tetrahydrofolate from 7,8-dihydrofolate
Step 1 of 1: dihydrofolate reductase (EC 1.5.1.3). Genes: F0357_02315 (A0A6A7XZI0)
  (6S)-5,6,7,8-tetrahydrofolate + NADP(+) = 7,8-dihydrofolate + NADPH + H(+) [RHEA:15009]

Not placed at a step:
Other members. Genes: folK (F0357_02225, A0A6A7Y0M4)
